AGORA2 Campylobacter sputorum bv faecalis CCUG 20703: Tyrosine metabolism
Organism: Campylobacter sputorum bv faecalis CCUG 20703
3 reactions and 4 genes.

1. prephenate dehydrogenase (PPND), EC 1.3.1.12
   Nicotinamide adenine dinucleotide + Prephenate → 3-(4-hydroxyphenyl)pyruvate + Carbon dioxide + Nicotinamide adenine dinucleotide - reduced  (cytosol)
   Genes: CSF_RS01080

2. Tyrosine Transaminase (TYRTA), EC 2.6.1.1, 2.6.1.5, 2.6.1.57, 2.6.1.9
   2-Oxoglutarate + L-tyrosine ⇌ 3-(4-hydroxyphenyl)pyruvate + L-glutamate  (cytosol)
   Genes: (CSF_RS07585 or CSF_RS05695) or (CSF_RS07340 and CSF_RS07340)

3. PrephenateNADP+ oxidoreductase(decarboxylating) (PPND2), EC 1.3.1.13
   Nicotinamide adenine dinucleotide phosphate + Prephenate → 3-(4-hydroxyphenyl)pyruvate + Carbon dioxide + Nicotinamide adenine dinucleotide phosphate - reduced  (cytosol)
   Genes: CSF_RS01080

Genes: CSF_RS01080, CSF_RS07585, CSF_RS05695, CSF_RS07340